Pathway: Acarbose and validamycin biosynthesis - Sphingomonas changnyeongensis
KEGG pathway schy00525
Organism: Sphingomonas changnyeongensis (Prokaryotes > Bacteria > Alphaproteobacteria > Sphingomonas)
The steps and any description are KEGG's general ones. This genome's genes are matched to them by orthology.
Class: Metabolism > Biosynthesis of other secondary metabolites

## Reactions
D-Glucose 1-phosphate => dTDP-glucose. dTTP + D-Glucose 1-phosphate <=> Diphosphate + dTDP-glucose (R02328, EC 2.7.7.24). Catalysed by glucose-1-phosphate thymidylyltransferase: rfbA (GVO57_01795).
dTDP-glucose => dTDP-4-oxo-6-deoxy-D-glucose. dTDP-glucose <=> dTDP-4-oxo-6-deoxy-D-glucose + H2O (R06513, EC 4.2.1.46). Catalysed by dTDP-glucose 4,6-dehydratase: rfbB (GVO57_01785).

## Compounds on the reference map, across all species
D-Glucose 1-phosphate; dTDP-glucose; dTDP-4-amino-4,6-dideoxy-D-glucose; Acarbose; dTDP-4-oxo-6-deoxy-D-glucose; Validamycin A; 2-epi-5-epi-Valiolone; 2-epi-5-epi-Valiolone 7-phosphate; 5-epi-Valiolone 7-phosphate; 5-epi-Valiolone; 2-Keto-5-epi-valiolone; Valienone; Valienone 7-phosphate; Salbostatin; Cetoniacytone A; Validoxylamine A; alpha-D-Sedoheptulopyranose 7-phosphate; Acarbose 7IV-phosphate; 5-epi-Valiolol 7-phosphate; 1-epi-Valienol 7-phosphate; 1,7-Diphospho-1-epi-valienol; NDP-1-epi-valienol 7-phosphate; dTDP-acarviose-7-phosphate; 1-epi-Valienol 1-phosphate; NDP-1-epi-valienol; Salbostatin 6'-phosphate; Validamine 7-phosphate; Validone 7-phosphate; Validoxylamine A 7'-phosphate; 2-Amino-5-epi-valiolone; 2-Aminovalienone; Cetoniacytone B; Validamycin B; Valienol 1-phosphate; GDP-valienol; Valienol 7-phosphate

## Related pathways
Pentose phosphate pathway; Amino sugar and nucleotide sugar metabolism
